Organism: Populus trichocarpa
Source: PlantGSEA

Genes (1):
Potri.019G056300

Set: KEGG_23S_RRNA_(URIDINE2552-2'-O)-METHYLTRANSFERASE
23S rRNA (uridine2552-2'-O)-methyltransferase
